Organism: Glycine max
Source: MapMan bin assignment (PLAZA 5.0)

Genes assigned to this bin (6):
LOC100777952, LOC100814741, LOC100796521, LOC100808049, LOC100808188, LOC100306195

MapMan bin: Lipid metabolism > lipid trafficking > fatty acid export protein (FAX)
Identifier: 5.8.3
Parent bin: Lipid metabolism > lipid trafficking
